ecModel (Yeast-Species-GEMs, ec_Eremothecium_sinecaudum_GEM): Biosynthesis of secondary metabolites (part 5 of 5)
Organism: Eremothecium sinecaudum
837 reactions and 247 genes.

- 4.3862e-09 prot_A0A0X8HT89 [cytoplasm] + pmet_r_3282 [lipid particle] → H+ [lipid particle] + stearate [lipid particle] + diglyceride (1-16:0, 2-18:1) [lipid particle]. TAG lipase (1-16:0, 2-18:1, 3-18:0), lipid particle (No2), encoded by TGL4.
- 4.3862e-09 prot_A0A0X8HV47 [cytoplasm] + pmet_r_3282 [lipid particle] → H+ [lipid particle] + stearate [lipid particle] + diglyceride (1-16:0, 2-18:1) [lipid particle]. TAG lipase (1-16:0, 2-18:1, 3-18:0), lipid particle (No3), encoded by TGL3.
- triglyceride (1-16:0, 2-18:1, 3-18:1) + H2O → pmet_r_3283 in the lipid particle. TAG lipase (1-16:0, 2-18:1, 3-18:1), lipid particle (arm), encoded by LDH1 or TGL4 or TGL3 or TGL5.
- 4.3862e-09 prot_A0A120K287 [cytoplasm] + pmet_r_3283 [lipid particle] → H+ [lipid particle] + oleate [lipid particle] + diglyceride (1-16:0, 2-18:1) [lipid particle]. TAG lipase (1-16:0, 2-18:1, 3-18:1), lipid particle (No1), encoded by LDH1.
- 4.3862e-09 prot_A0A0X8HT89 [cytoplasm] + pmet_r_3283 [lipid particle] → H+ [lipid particle] + oleate [lipid particle] + diglyceride (1-16:0, 2-18:1) [lipid particle]. TAG lipase (1-16:0, 2-18:1, 3-18:1), lipid particle (No2), encoded by TGL4.
- 4.3862e-09 prot_A0A0X8HV47 [cytoplasm] + pmet_r_3283 [lipid particle] → H+ [lipid particle] + oleate [lipid particle] + diglyceride (1-16:0, 2-18:1) [lipid particle]. TAG lipase (1-16:0, 2-18:1, 3-18:1), lipid particle (No3), encoded by TGL3.
- triglyceride (1-16:1, 2-18:1, 3-16:0) + H2O → pmet_r_3284 in the lipid particle. TAG lipase (1-16:1, 2-18:1, 3-16:0), lipid particle (arm), encoded by LDH1 or TGL4 or TGL3 or TGL5.
- 4.3862e-09 prot_A0A120K287 [cytoplasm] + pmet_r_3284 [lipid particle] → H+ [lipid particle] + palmitate [lipid particle] + diglyceride (1-16:1, 2-18:1) [lipid particle]. TAG lipase (1-16:1, 2-18:1, 3-16:0), lipid particle (No1), encoded by LDH1.
- 4.3862e-09 prot_A0A0X8HT89 [cytoplasm] + pmet_r_3284 [lipid particle] → H+ [lipid particle] + palmitate [lipid particle] + diglyceride (1-16:1, 2-18:1) [lipid particle]. TAG lipase (1-16:1, 2-18:1, 3-16:0), lipid particle (No2), encoded by TGL4.
- 4.3862e-09 prot_A0A0X8HV47 [cytoplasm] + pmet_r_3284 [lipid particle] → H+ [lipid particle] + palmitate [lipid particle] + diglyceride (1-16:1, 2-18:1) [lipid particle]. TAG lipase (1-16:1, 2-18:1, 3-16:0), lipid particle (No3), encoded by TGL3.
- triglyceride (1-16:1, 2-18:1, 3-16:1) + H2O → pmet_r_3285 in the lipid particle. TAG lipase (1-16:1, 2-18:1, 3-16:1), lipid particle (arm), encoded by LDH1 or TGL4 or TGL3 or TGL5.
- 4.3862e-09 prot_A0A120K287 [cytoplasm] + pmet_r_3285 [lipid particle] → H+ [lipid particle] + palmitoleate [lipid particle] + diglyceride (1-16:1, 2-18:1) [lipid particle]. TAG lipase (1-16:1, 2-18:1, 3-16:1), lipid particle (No1), encoded by LDH1.
- 4.3862e-09 prot_A0A0X8HT89 [cytoplasm] + pmet_r_3285 [lipid particle] → H+ [lipid particle] + palmitoleate [lipid particle] + diglyceride (1-16:1, 2-18:1) [lipid particle]. TAG lipase (1-16:1, 2-18:1, 3-16:1), lipid particle (No2), encoded by TGL4.
- 4.3862e-09 prot_A0A0X8HV47 [cytoplasm] + pmet_r_3285 [lipid particle] → H+ [lipid particle] + palmitoleate [lipid particle] + diglyceride (1-16:1, 2-18:1) [lipid particle]. TAG lipase (1-16:1, 2-18:1, 3-16:1), lipid particle (No3), encoded by TGL3.
- triglyceride (1-16:1, 2-18:1, 3-18:0) + H2O → pmet_r_3286 in the lipid particle. TAG lipase (1-16:1, 2-18:1, 3-18:0), lipid particle (arm), encoded by LDH1 or TGL4 or TGL3 or TGL5.
- 4.3862e-09 prot_A0A120K287 [cytoplasm] + pmet_r_3286 [lipid particle] → H+ [lipid particle] + stearate [lipid particle] + diglyceride (1-16:1, 2-18:1) [lipid particle]. TAG lipase (1-16:1, 2-18:1, 3-18:0), lipid particle (No1), encoded by LDH1.
- 4.3862e-09 prot_A0A0X8HT89 [cytoplasm] + pmet_r_3286 [lipid particle] → H+ [lipid particle] + stearate [lipid particle] + diglyceride (1-16:1, 2-18:1) [lipid particle]. TAG lipase (1-16:1, 2-18:1, 3-18:0), lipid particle (No2), encoded by TGL4.
- 4.3862e-09 prot_A0A0X8HV47 [cytoplasm] + pmet_r_3286 [lipid particle] → H+ [lipid particle] + stearate [lipid particle] + diglyceride (1-16:1, 2-18:1) [lipid particle]. TAG lipase (1-16:1, 2-18:1, 3-18:0), lipid particle (No3), encoded by TGL3.
- triglyceride (1-16:1, 2-18:1, 3-18:1) + H2O → pmet_r_3287 in the lipid particle. TAG lipase (1-16:1, 2-18:1, 3-18:1), lipid particle (arm), encoded by LDH1 or TGL4 or TGL3 or TGL5.
- 4.3862e-09 prot_A0A120K287 [cytoplasm] + pmet_r_3287 [lipid particle] → H+ [lipid particle] + oleate [lipid particle] + diglyceride (1-16:1, 2-18:1) [lipid particle]. TAG lipase (1-16:1, 2-18:1, 3-18:1), lipid particle (No1), encoded by LDH1.
- 4.3862e-09 prot_A0A0X8HT89 [cytoplasm] + pmet_r_3287 [lipid particle] → H+ [lipid particle] + oleate [lipid particle] + diglyceride (1-16:1, 2-18:1) [lipid particle]. TAG lipase (1-16:1, 2-18:1, 3-18:1), lipid particle (No2), encoded by TGL4.
- 4.3862e-09 prot_A0A0X8HV47 [cytoplasm] + pmet_r_3287 [lipid particle] → H+ [lipid particle] + oleate [lipid particle] + diglyceride (1-16:1, 2-18:1) [lipid particle]. TAG lipase (1-16:1, 2-18:1, 3-18:1), lipid particle (No3), encoded by TGL3.
- triglyceride (1-18:0, 2-18:1, 3-16:0) + H2O → pmet_r_3288 in the lipid particle. TAG lipase (1-18:0, 2-18:1, 3-16:0), lipid particle (arm), encoded by LDH1 or TGL4 or TGL3 or TGL5.
- 4.3862e-09 prot_A0A120K287 [cytoplasm] + pmet_r_3288 [lipid particle] → H+ [lipid particle] + palmitate [lipid particle] + diglyceride (1-18:0, 2-18:1) [lipid particle]. TAG lipase (1-18:0, 2-18:1, 3-16:0), lipid particle (No1), encoded by LDH1.
- 4.3862e-09 prot_A0A0X8HT89 [cytoplasm] + pmet_r_3288 [lipid particle] → H+ [lipid particle] + palmitate [lipid particle] + diglyceride (1-18:0, 2-18:1) [lipid particle]. TAG lipase (1-18:0, 2-18:1, 3-16:0), lipid particle (No2), encoded by TGL4.
- 4.3862e-09 prot_A0A0X8HV47 [cytoplasm] + pmet_r_3288 [lipid particle] → H+ [lipid particle] + palmitate [lipid particle] + diglyceride (1-18:0, 2-18:1) [lipid particle]. TAG lipase (1-18:0, 2-18:1, 3-16:0), lipid particle (No3), encoded by TGL3.
- triglyceride (1-18:0, 2-18:1, 3-16:1) + H2O → pmet_r_3289 in the lipid particle. TAG lipase (1-18:0, 2-18:1, 3-16:1), lipid particle (arm), encoded by LDH1 or TGL4 or TGL3 or TGL5.
- 4.3862e-09 prot_A0A120K287 [cytoplasm] + pmet_r_3289 [lipid particle] → H+ [lipid particle] + palmitoleate [lipid particle] + diglyceride (1-18:0, 2-18:1) [lipid particle]. TAG lipase (1-18:0, 2-18:1, 3-16:1), lipid particle (No1), encoded by LDH1.
- 4.3862e-09 prot_A0A0X8HT89 [cytoplasm] + pmet_r_3289 [lipid particle] → H+ [lipid particle] + palmitoleate [lipid particle] + diglyceride (1-18:0, 2-18:1) [lipid particle]. TAG lipase (1-18:0, 2-18:1, 3-16:1), lipid particle (No2), encoded by TGL4.
- 4.3862e-09 prot_A0A0X8HV47 [cytoplasm] + pmet_r_3289 [lipid particle] → H+ [lipid particle] + palmitoleate [lipid particle] + diglyceride (1-18:0, 2-18:1) [lipid particle]. TAG lipase (1-18:0, 2-18:1, 3-16:1), lipid particle (No3), encoded by TGL3.
- triglyceride (1-18:0, 2-18:1, 3-18:0) + H2O → pmet_r_3290 in the lipid particle. TAG lipase (1-18:0, 2-18:1, 3-18:0), lipid particle (arm), encoded by LDH1 or TGL4 or TGL3 or TGL5.
- 4.3862e-09 prot_A0A120K287 [cytoplasm] + pmet_r_3290 [lipid particle] → H+ [lipid particle] + stearate [lipid particle] + diglyceride (1-18:0, 2-18:1) [lipid particle]. TAG lipase (1-18:0, 2-18:1, 3-18:0), lipid particle (No1), encoded by LDH1.
- 4.3862e-09 prot_A0A0X8HT89 [cytoplasm] + pmet_r_3290 [lipid particle] → H+ [lipid particle] + stearate [lipid particle] + diglyceride (1-18:0, 2-18:1) [lipid particle]. TAG lipase (1-18:0, 2-18:1, 3-18:0), lipid particle (No2), encoded by TGL4.
- 4.3862e-09 prot_A0A0X8HV47 [cytoplasm] + pmet_r_3290 [lipid particle] → H+ [lipid particle] + stearate [lipid particle] + diglyceride (1-18:0, 2-18:1) [lipid particle]. TAG lipase (1-18:0, 2-18:1, 3-18:0), lipid particle (No3), encoded by TGL3.
- triglyceride (1-18:0, 2-18:1, 3-18:1) + H2O → pmet_r_3291 in the lipid particle. TAG lipase (1-18:0, 2-18:1, 3-18:1), lipid particle (arm), encoded by LDH1 or TGL4 or TGL3 or TGL5.
- 4.3862e-09 prot_A0A120K287 [cytoplasm] + pmet_r_3291 [lipid particle] → H+ [lipid particle] + oleate [lipid particle] + diglyceride (1-18:0, 2-18:1) [lipid particle]. TAG lipase (1-18:0, 2-18:1, 3-18:1), lipid particle (No1), encoded by LDH1.
- 4.3862e-09 prot_A0A0X8HT89 [cytoplasm] + pmet_r_3291 [lipid particle] → H+ [lipid particle] + oleate [lipid particle] + diglyceride (1-18:0, 2-18:1) [lipid particle]. TAG lipase (1-18:0, 2-18:1, 3-18:1), lipid particle (No2), encoded by TGL4.
- 4.3862e-09 prot_A0A0X8HV47 [cytoplasm] + pmet_r_3291 [lipid particle] → H+ [lipid particle] + oleate [lipid particle] + diglyceride (1-18:0, 2-18:1) [lipid particle]. TAG lipase (1-18:0, 2-18:1, 3-18:1), lipid particle (No3), encoded by TGL3.
- triglyceride (1-18:1, 2-18:1, 3-16:0) + H2O → pmet_r_3292 in the lipid particle. TAG lipase (1-18:1, 2-18:1, 3-16:0), lipid particle (arm), encoded by LDH1 or TGL4 or TGL3 or TGL5.
- 4.3862e-09 prot_A0A120K287 [cytoplasm] + pmet_r_3292 [lipid particle] → H+ [lipid particle] + palmitate [lipid particle] + diglyceride (1-18:1, 2-18:1) [lipid particle]. TAG lipase (1-18:1, 2-18:1, 3-16:0), lipid particle (No1), encoded by LDH1.
- 4.3862e-09 prot_A0A0X8HT89 [cytoplasm] + pmet_r_3292 [lipid particle] → H+ [lipid particle] + palmitate [lipid particle] + diglyceride (1-18:1, 2-18:1) [lipid particle]. TAG lipase (1-18:1, 2-18:1, 3-16:0), lipid particle (No2), encoded by TGL4.
- 4.3862e-09 prot_A0A0X8HV47 [cytoplasm] + pmet_r_3292 [lipid particle] → H+ [lipid particle] + palmitate [lipid particle] + diglyceride (1-18:1, 2-18:1) [lipid particle]. TAG lipase (1-18:1, 2-18:1, 3-16:0), lipid particle (No3), encoded by TGL3.
- triglyceride (1-18:1, 2-18:1, 3-16:1) + H2O → pmet_r_3293 in the lipid particle. TAG lipase (1-18:1, 2-18:1, 3-16:1), lipid particle (arm), encoded by LDH1 or TGL4 or TGL3 or TGL5.
- 4.3862e-09 prot_A0A120K287 [cytoplasm] + pmet_r_3293 [lipid particle] → H+ [lipid particle] + palmitoleate [lipid particle] + diglyceride (1-18:1, 2-18:1) [lipid particle]. TAG lipase (1-18:1, 2-18:1, 3-16:1), lipid particle (No1), encoded by LDH1.
- 4.3862e-09 prot_A0A0X8HT89 [cytoplasm] + pmet_r_3293 [lipid particle] → H+ [lipid particle] + palmitoleate [lipid particle] + diglyceride (1-18:1, 2-18:1) [lipid particle]. TAG lipase (1-18:1, 2-18:1, 3-16:1), lipid particle (No2), encoded by TGL4.
- 4.3862e-09 prot_A0A0X8HV47 [cytoplasm] + pmet_r_3293 [lipid particle] → H+ [lipid particle] + palmitoleate [lipid particle] + diglyceride (1-18:1, 2-18:1) [lipid particle]. TAG lipase (1-18:1, 2-18:1, 3-16:1), lipid particle (No3), encoded by TGL3.
- triglyceride (1-18:1, 2-18:1, 3-18:0) + H2O → pmet_r_3294 in the lipid particle. TAG lipase (1-18:1, 2-18:1, 3-18:0), lipid particle (arm), encoded by LDH1 or TGL4 or TGL3 or TGL5.
- 4.3862e-09 prot_A0A120K287 [cytoplasm] + pmet_r_3294 [lipid particle] → H+ [lipid particle] + stearate [lipid particle] + diglyceride (1-18:1, 2-18:1) [lipid particle]. TAG lipase (1-18:1, 2-18:1, 3-18:0), lipid particle (No1), encoded by LDH1.
- 4.3862e-09 prot_A0A0X8HT89 [cytoplasm] + pmet_r_3294 [lipid particle] → H+ [lipid particle] + stearate [lipid particle] + diglyceride (1-18:1, 2-18:1) [lipid particle]. TAG lipase (1-18:1, 2-18:1, 3-18:0), lipid particle (No2), encoded by TGL4.
- 4.3862e-09 prot_A0A0X8HV47 [cytoplasm] + pmet_r_3294 [lipid particle] → H+ [lipid particle] + stearate [lipid particle] + diglyceride (1-18:1, 2-18:1) [lipid particle]. TAG lipase (1-18:1, 2-18:1, 3-18:0), lipid particle (No3), encoded by TGL3.
- triglyceride (1-18:1, 2-18:1, 3-18:1) + H2O → pmet_r_3295 in the lipid particle. TAG lipase (1-18:1, 2-18:1, 3-18:1), lipid particle (arm), encoded by LDH1 or TGL4 or TGL3 or TGL5.
- 4.3862e-09 prot_A0A120K287 [cytoplasm] + pmet_r_3295 [lipid particle] → H+ [lipid particle] + oleate [lipid particle] + diglyceride (1-18:1, 2-18:1) [lipid particle]. TAG lipase (1-18:1, 2-18:1, 3-18:1), lipid particle (No1), encoded by LDH1.
- 4.3862e-09 prot_A0A0X8HT89 [cytoplasm] + pmet_r_3295 [lipid particle] → H+ [lipid particle] + oleate [lipid particle] + diglyceride (1-18:1, 2-18:1) [lipid particle]. TAG lipase (1-18:1, 2-18:1, 3-18:1), lipid particle (No2), encoded by TGL4.
- 4.3862e-09 prot_A0A0X8HV47 [cytoplasm] + pmet_r_3295 [lipid particle] → H+ [lipid particle] + oleate [lipid particle] + diglyceride (1-18:1, 2-18:1) [lipid particle]. TAG lipase (1-18:1, 2-18:1, 3-18:1), lipid particle (No3), encoded by TGL3.
- H2O [lipid particle] + phosphatidylcholine (1-16:0, 2-16:1) [lipid particle] + 4.3862e-09 prot_A0A0X8HT89 [cytoplasm] → H+ [lipid particle] + palmitoleate [lipid particle] + 1-acylglycerophosphocholine (16:0) [lipid particle]. PC phospholipase A2 (1-16:0, 2-16:1), lipid particle (No1), encoded by TGL4.
- H2O [lipid particle] + phosphatidylcholine (1-16:1, 2-16:1) [lipid particle] + 4.3862e-09 prot_A0A0X8HT89 [cytoplasm] → H+ [lipid particle] + palmitoleate [lipid particle] + 1-acylglycerophosphocholine (16:1) [lipid particle]. PC phospholipase A2 (1-16:1, 2-16:1), lipid particle (No1), encoded by TGL4.
- H2O [lipid particle] + phosphatidylcholine (1-18:0, 2-16:1) [lipid particle] + 4.3862e-09 prot_A0A0X8HT89 [cytoplasm] → H+ [lipid particle] + palmitoleate [lipid particle] + 1-acylglycerophosphocholine (18:0) [lipid particle]. PC phospholipase A2 (1-18:0, 2-16:1), lipid particle (No1), encoded by TGL4.
- H2O [lipid particle] + phosphatidylcholine (1-18:1, 2-16:1) [lipid particle] + 4.3862e-09 prot_A0A0X8HT89 [cytoplasm] → H+ [lipid particle] + palmitoleate [lipid particle] + 1-acylglycerophosphocholine (18:1) [lipid particle]. PC phospholipase A2 (1-18:1, 2-16:1), lipid particle (No1), encoded by TGL4.
- H2O [lipid particle] + phosphatidylcholine (1-16:0, 2-18:1) [lipid particle] + 4.3862e-09 prot_A0A0X8HT89 [cytoplasm] → H+ [lipid particle] + oleate [lipid particle] + 1-acylglycerophosphocholine (16:0) [lipid particle]. PC phospholipase A2 (1-16:0, 2-18:1), lipid particle (No1), encoded by TGL4.
- H2O [lipid particle] + phosphatidylcholine (1-16:1, 2-18:1) [lipid particle] + 4.3862e-09 prot_A0A0X8HT89 [cytoplasm] → H+ [lipid particle] + oleate [lipid particle] + 1-acylglycerophosphocholine (16:1) [lipid particle]. PC phospholipase A2 (1-16:1, 2-18:1), lipid particle (No1), encoded by TGL4.
- H2O [lipid particle] + phosphatidylcholine (1-18:0, 2-18:1) [lipid particle] + 4.3862e-09 prot_A0A0X8HT89 [cytoplasm] → H+ [lipid particle] + oleate [lipid particle] + 1-acylglycerophosphocholine (18:0) [lipid particle]. PC phospholipase A2 (1-18:0, 2-18:1), lipid particle (No1), encoded by TGL4.
- H2O [lipid particle] + phosphatidylcholine (1-18:1, 2-18:1) [lipid particle] + 4.3862e-09 prot_A0A0X8HT89 [cytoplasm] → H+ [lipid particle] + oleate [lipid particle] + 1-acylglycerophosphocholine (18:1) [lipid particle]. PC phospholipase A2 (1-18:1, 2-18:1), lipid particle (No1), encoded by TGL4.
- H2O [lipid particle] + phosphatidylethanolamine (1-16:0, 2-16:1) [lipid particle] + 4.3862e-09 prot_A0A0X8HT89 [cytoplasm] → H+ [lipid particle] + palmitoleate [lipid particle] + 1-acylglycerophosphoethanolamine (16:0) [lipid particle]. PE phospholipase A2 (1-16:0, 2-16:1), lipid particle (No1), encoded by TGL4.
- H2O [lipid particle] + phosphatidylethanolamine (1-16:1, 2-16:1) [lipid particle] + 4.3862e-09 prot_A0A0X8HT89 [cytoplasm] → H+ [lipid particle] + palmitoleate [lipid particle] + 1-acylglycerophosphoethanolamine (16:1) [lipid particle]. PE phospholipase A2 (1-16:1, 2-16:1), lipid particle (No1), encoded by TGL4.
- H2O [lipid particle] + phosphatidylethanolamine (1-18:0, 2-16:1) [lipid particle] + 4.3862e-09 prot_A0A0X8HT89 [cytoplasm] → H+ [lipid particle] + palmitoleate [lipid particle] + 1-acylglycerophosphoethanolamine (18:0) [lipid particle]. PE phospholipase A2 (1-18:0, 2-16:1), lipid particle (No1), encoded by TGL4.
- H2O [lipid particle] + phosphatidylethanolamine (1-18:1, 2-16:1) [lipid particle] + 4.3862e-09 prot_A0A0X8HT89 [cytoplasm] → H+ [lipid particle] + palmitoleate [lipid particle] + 1-acylglycerophosphoethanolamine (18:1) [lipid particle]. PE phospholipase A2 (1-18:1, 2-16:1), lipid particle (No1), encoded by TGL4.
- H2O [lipid particle] + phosphatidylethanolamine (1-16:0, 2-18:1) [lipid particle] + 4.3862e-09 prot_A0A0X8HT89 [cytoplasm] → H+ [lipid particle] + oleate [lipid particle] + 1-acylglycerophosphoethanolamine (16:0) [lipid particle]. PE phospholipase A2 (1-16:0, 2-18:1), lipid particle (No1), encoded by TGL4.
- H2O [lipid particle] + phosphatidylethanolamine (1-16:1, 2-18:1) [lipid particle] + 4.3862e-09 prot_A0A0X8HT89 [cytoplasm] → H+ [lipid particle] + oleate [lipid particle] + 1-acylglycerophosphoethanolamine (16:1) [lipid particle]. PE phospholipase A2 (1-16:1, 2-18:1), lipid particle (No1), encoded by TGL4.
- H2O [lipid particle] + phosphatidylethanolamine (1-18:0, 2-18:1) [lipid particle] + 4.3862e-09 prot_A0A0X8HT89 [cytoplasm] → H+ [lipid particle] + oleate [lipid particle] + 1-acylglycerophosphoethanolamine (18:0) [lipid particle]. PE phospholipase A2 (1-18:0, 2-18:1), lipid particle (No1), encoded by TGL4.
- H2O [lipid particle] + phosphatidylethanolamine (1-18:1, 2-18:1) [lipid particle] + 4.3862e-09 prot_A0A0X8HT89 [cytoplasm] → H+ [lipid particle] + oleate [lipid particle] + 1-acylglycerophosphoethanolamine (18:1) [lipid particle]. PE phospholipase A2 (1-18:1, 2-18:1), lipid particle (No1), encoded by TGL4.
- raffinose [extracellular] + 8.6806e-06 prot_A0A0X8HSJ3 [cytoplasm] → D-fructose [extracellular] + melibiose [extracellular]. raffinose invertase (No1), encoded by HIS6.
- dihydroxyacetone phosphate + H+ + NADH → glycerol 3-phosphate + NAD in the mitochondrion. glycerol-3-phosphate dehydrogenase (NAD) (EC 1.1.1.8), encoded by GPD2.
- FAD [mitochondrion] + glycerol 3-phosphate [mitochondrion] + 8.3417e-06 prot_A0A0X8HWW5 [cytoplasm] → dihydroxyacetone phosphate [mitochondrion] + FADH2 [mitochondrion]. glycerol-3-phosphate dehydrogenase (fad) (No1), encoded by GUT2.
- farnesyl diphosphate + isopentenyl diphosphate → pmet_r_0281 in the lipid particle. cis-prenyltransferase step 01 (arm), encoded by RER2 or SRT1.
- pmet_r_0281 [lipid particle] + 8.4175e-05 prot_A0A0X8HTP9 [cytoplasm] → diphosphate [lipid particle] + geranylgeranyl diphosphate [lipid particle]. cis-prenyltransferase step 01 (No1), encoded by RER2.
- geranylgeranyl diphosphate + isopentenyl diphosphate → pmet_r_0282 in the lipid particle. cis-prenyltransferase step 02 (arm), encoded by RER2 or SRT1.
- 0.00081699 prot_A0A0X8HTP9 [cytoplasm] + pmet_r_0282 [lipid particle] → diphosphate [lipid particle] + pentaprenyl diphosphate [lipid particle]. cis-prenyltransferase step 02 (No1), encoded by RER2.
- isopentenyl diphosphate + pentaprenyl diphosphate → pmet_r_0283 in the lipid particle. cis-prenyltransferase step 03 (arm), encoded by RER2 or SRT1.
- 0.0075075 prot_A0A0X8HTP9 [cytoplasm] + pmet_r_0283 [lipid particle] → diphosphate [lipid particle] + hexaprenyl diphosphate [lipid particle]. cis-prenyltransferase step 03 (No1), encoded by RER2.
- hexaprenyl diphosphate + isopentenyl diphosphate → pmet_r_0284 in the lipid particle. cis-prenyltransferase step 04 (arm), encoded by RER2 or SRT1.
- 0.0075075 prot_A0A0X8HTP9 [cytoplasm] + pmet_r_0284 [lipid particle] → diphosphate [lipid particle] + heptaprenyl diphosphate [lipid particle]. cis-prenyltransferase step 04 (No1), encoded by RER2.
- heptaprenyl diphosphate + isopentenyl diphosphate → pmet_r_0285 in the lipid particle. cis-prenyltransferase step 05 (arm), encoded by RER2 or SRT1.
- 0.0075075 prot_A0A0X8HTP9 [cytoplasm] + pmet_r_0285 [lipid particle] → diphosphate [lipid particle] + octaprenyl diphosphate [lipid particle]. cis-prenyltransferase step 05 (No1), encoded by RER2.
- isopentenyl diphosphate + octaprenyl diphosphate → pmet_r_0286 in the lipid particle. cis-prenyltransferase step 06 (arm), encoded by RER2 or SRT1.
- 0.0075075 prot_A0A0X8HTP9 [cytoplasm] + pmet_r_0286 [lipid particle] → diphosphate [lipid particle] + nonaprenyl diphosphate [lipid particle]. cis-prenyltransferase step 06 (No1), encoded by RER2.
- isopentenyl diphosphate + nonaprenyl diphosphate → pmet_r_0287 in the lipid particle. cis-prenyltransferase step 07 (arm), encoded by RER2 or SRT1.
- 0.0075075 prot_A0A0X8HTP9 [cytoplasm] + pmet_r_0287 [lipid particle] → decaprenyl diphosphate [lipid particle] + diphosphate [lipid particle]. cis-prenyltransferase step 07 (No1), encoded by RER2.
- decaprenyl diphosphate + isopentenyl diphosphate → pmet_r_0288 in the lipid particle. cis-prenyltransferase step 08 (arm), encoded by RER2 or SRT1.
- 0.0075075 prot_A0A0X8HTP9 [cytoplasm] + pmet_r_0288 [lipid particle] → diphosphate [lipid particle] + undecaprenyl diphosphate [lipid particle]. cis-prenyltransferase step 08 (No1), encoded by RER2.
- isopentenyl diphosphate + undecaprenyl diphosphate → pmet_r_0289 in the lipid particle. cis-prenyltransferase step 09 (arm), encoded by RER2 or SRT1.
- 0.0075075 prot_A0A0X8HTP9 [cytoplasm] + pmet_r_0289 [lipid particle] → diphosphate [lipid particle] + dodecaprenyl diphosphate [lipid particle]. cis-prenyltransferase step 09 (No1), encoded by RER2.
- dodecaprenyl diphosphate + isopentenyl diphosphate → pmet_r_0290 in the lipid particle. cis-prenyltransferase step 10 (arm), encoded by RER2 or SRT1.
- 0.0075075 prot_A0A0X8HTP9 [cytoplasm] + pmet_r_0290 [lipid particle] → diphosphate [lipid particle] + tridecaprenyl diphosphate [lipid particle]. cis-prenyltransferase step 10 (No1), encoded by RER2.
- isopentenyl diphosphate + tridecaprenyl diphosphate → pmet_r_0291 in the lipid particle. cis-prenyltransferase step 11 (arm), encoded by RER2 or SRT1.
- 0.0075075 prot_A0A0X8HTP9 [cytoplasm] + pmet_r_0291 [lipid particle] → diphosphate [lipid particle] + tetradecaprenyl diphosphate [lipid particle]. cis-prenyltransferase step 11 (No1), encoded by RER2.
- isopentenyl diphosphate + tetradecaprenyl diphosphate → pmet_r_0292 in the lipid particle. cis-prenyltransferase step 12 (arm), encoded by RER2 or SRT1.
- 0.0075075 prot_A0A0X8HTP9 [cytoplasm] + pmet_r_0292 [lipid particle] → diphosphate [lipid particle] + pentadecaprenyl diphosphate [lipid particle]. cis-prenyltransferase step 12 (No1), encoded by RER2.
- isopentenyl diphosphate + pentadecaprenyl diphosphate → pmet_r_0293 in the lipid particle. cis-prenyltransferase step 13 (arm), encoded by RER2 or SRT1.
- 0.0075075 prot_A0A0X8HTP9 [cytoplasm] + pmet_r_0293 [lipid particle] → diphosphate [lipid particle] + hexadecaprenyl diphosphate [lipid particle]. cis-prenyltransferase step 13 (No1), encoded by RER2.
- hexadecaprenyl diphosphate + isopentenyl diphosphate → pmet_r_0294 in the lipid particle. cis-prenyltransferase step 14 (arm), encoded by RER2 or SRT1.
- 0.0075075 prot_A0A0X8HTP9 [cytoplasm] + pmet_r_0294 [lipid particle] → diphosphate [lipid particle] + heptadecaprenyl diphosphate [lipid particle]. cis-prenyltransferase step 14 (No1), encoded by RER2.
- heptadecaprenyl diphosphate + isopentenyl diphosphate → pmet_r_0295 in the lipid particle. cis-prenyltransferase step 15 (arm), encoded by RER2 or SRT1.
- 0.0075075 prot_A0A0X8HTP9 [cytoplasm] + pmet_r_0295 [lipid particle] → diphosphate [lipid particle] + octadecaprenyl diphosphate [lipid particle]. cis-prenyltransferase step 15 (No1), encoded by RER2.
- isopentenyl diphosphate + octadecaprenyl diphosphate → pmet_r_0296 in the lipid particle. cis-prenyltransferase step 16 (arm), encoded by RER2 or SRT1.
- 0.0075075 prot_A0A0X8HTP9 [cytoplasm] + pmet_r_0296 [lipid particle] → diphosphate [lipid particle] + nonadecaprenyl diphosphate [lipid particle]. cis-prenyltransferase step 16 (No1), encoded by RER2.
- isopentenyl diphosphate + nonadecaprenyl diphosphate → pmet_r_0297 in the lipid particle. cis-prenyltransferase step 17 (arm), encoded by RER2 or SRT1.
- 0.0075075 prot_A0A0X8HTP9 [cytoplasm] + pmet_r_0297 [lipid particle] → diphosphate [lipid particle] + icosaprenyl diphosphate [lipid particle]. cis-prenyltransferase step 17 (No1), encoded by RER2.
- icosaprenyl diphosphate + isopentenyl diphosphate → pmet_r_0298 in the lipid particle. cis-prenyltransferase step 18 (arm), encoded by RER2 or SRT1.
- 0.0075075 prot_A0A0X8HTP9 [cytoplasm] + pmet_r_0298 [lipid particle] → diphosphate [lipid particle] + henicosaprenyl diphosphate [lipid particle]. cis-prenyltransferase step 18 (No1), encoded by RER2.
- henicosaprenyl diphosphate + isopentenyl diphosphate → pmet_r_0299 in the lipid particle. cis-prenyltransferase step 19 (arm), encoded by RER2 or SRT1.
- 0.0075075 prot_A0A0X8HTP9 [cytoplasm] + pmet_r_0299 [lipid particle] → diphosphate [lipid particle] + docosaprenyl diphosphate [lipid particle]. cis-prenyltransferase step 19 (No1), encoded by RER2.
- 0.0075075 prot_A0A109UWJ2 [cytoplasm] + pmet_r_0299 [lipid particle] → diphosphate [lipid particle] + docosaprenyl diphosphate [lipid particle]. cis-prenyltransferase step 19 (No2), encoded by SRT1.
- 0.0075075 prot_A0A109UWJ2 [cytoplasm] + pmet_r_0298 [lipid particle] → diphosphate [lipid particle] + henicosaprenyl diphosphate [lipid particle]. cis-prenyltransferase step 18 (No2), encoded by SRT1.
- 0.0075075 prot_A0A109UWJ2 [cytoplasm] + pmet_r_0297 [lipid particle] → diphosphate [lipid particle] + icosaprenyl diphosphate [lipid particle]. cis-prenyltransferase step 17 (No2), encoded by SRT1.
- 0.0075075 prot_A0A109UWJ2 [cytoplasm] + pmet_r_0296 [lipid particle] → diphosphate [lipid particle] + nonadecaprenyl diphosphate [lipid particle]. cis-prenyltransferase step 16 (No2), encoded by SRT1.
- diphosphate + octadecaprenyl diphosphate → pmet_r_0295_REV in the lipid particle. cis-prenyltransferase step 15 (reversible) (arm), encoded by RER2 or SRT1.
- 8.4175e-05 prot_A0A0X8HTP9 [cytoplasm] + pmet_r_0295_REV [lipid particle] → heptadecaprenyl diphosphate [lipid particle] + isopentenyl diphosphate [lipid particle]. cis-prenyltransferase step 15 (reversible) (No1), encoded by RER2.
- diphosphate + heptadecaprenyl diphosphate → pmet_r_0294_REV in the lipid particle. cis-prenyltransferase step 14 (reversible) (arm), encoded by RER2 or SRT1.
- 8.4175e-05 prot_A0A0X8HTP9 [cytoplasm] + pmet_r_0294_REV [lipid particle] → hexadecaprenyl diphosphate [lipid particle] + isopentenyl diphosphate [lipid particle]. cis-prenyltransferase step 14 (reversible) (No1), encoded by RER2.
- 8.4175e-05 prot_A0A109UWJ2 [cytoplasm] + pmet_r_0294_REV [lipid particle] → hexadecaprenyl diphosphate [lipid particle] + isopentenyl diphosphate [lipid particle]. cis-prenyltransferase step 14 (reversible) (No2), encoded by SRT1.
- 8.4175e-05 prot_A0A109UWJ2 [cytoplasm] + pmet_r_0295_REV [lipid particle] → heptadecaprenyl diphosphate [lipid particle] + isopentenyl diphosphate [lipid particle]. cis-prenyltransferase step 15 (reversible) (No2), encoded by SRT1.
- 0.0075075 prot_A0A109UWJ2 [cytoplasm] + pmet_r_0295 [lipid particle] → diphosphate [lipid particle] + octadecaprenyl diphosphate [lipid particle]. cis-prenyltransferase step 15 (No2), encoded by SRT1.
- 0.0075075 prot_A0A109UWJ2 [cytoplasm] + pmet_r_0294 [lipid particle] → diphosphate [lipid particle] + heptadecaprenyl diphosphate [lipid particle]. cis-prenyltransferase step 14 (No2), encoded by SRT1.
- 0.0075075 prot_A0A109UWJ2 [cytoplasm] + pmet_r_0293 [lipid particle] → diphosphate [lipid particle] + hexadecaprenyl diphosphate [lipid particle]. cis-prenyltransferase step 13 (No2), encoded by SRT1.
- 0.0075075 prot_A0A109UWJ2 [cytoplasm] + pmet_r_0292 [lipid particle] → diphosphate [lipid particle] + pentadecaprenyl diphosphate [lipid particle]. cis-prenyltransferase step 12 (No2), encoded by SRT1.
- 0.0075075 prot_A0A109UWJ2 [cytoplasm] + pmet_r_0291 [lipid particle] → diphosphate [lipid particle] + tetradecaprenyl diphosphate [lipid particle]. cis-prenyltransferase step 11 (No2), encoded by SRT1.
- 0.0075075 prot_A0A109UWJ2 [cytoplasm] + pmet_r_0290 [lipid particle] → diphosphate [lipid particle] + tridecaprenyl diphosphate [lipid particle]. cis-prenyltransferase step 10 (No2), encoded by SRT1.
- 0.0075075 prot_A0A109UWJ2 [cytoplasm] + pmet_r_0289 [lipid particle] → diphosphate [lipid particle] + dodecaprenyl diphosphate [lipid particle]. cis-prenyltransferase step 09 (No2), encoded by SRT1.
- 0.0075075 prot_A0A109UWJ2 [cytoplasm] + pmet_r_0288 [lipid particle] → diphosphate [lipid particle] + undecaprenyl diphosphate [lipid particle]. cis-prenyltransferase step 08 (No2), encoded by SRT1.
- 0.0075075 prot_A0A109UWJ2 [cytoplasm] + pmet_r_0287 [lipid particle] → decaprenyl diphosphate [lipid particle] + diphosphate [lipid particle]. cis-prenyltransferase step 07 (No2), encoded by SRT1.
- 0.0075075 prot_A0A109UWJ2 [cytoplasm] + pmet_r_0286 [lipid particle] → diphosphate [lipid particle] + nonaprenyl diphosphate [lipid particle]. cis-prenyltransferase step 06 (No2), encoded by SRT1.
- 0.0075075 prot_A0A109UWJ2 [cytoplasm] + pmet_r_0285 [lipid particle] → diphosphate [lipid particle] + octaprenyl diphosphate [lipid particle]. cis-prenyltransferase step 05 (No2), encoded by SRT1.
- 0.0075075 prot_A0A109UWJ2 [cytoplasm] + pmet_r_0284 [lipid particle] → diphosphate [lipid particle] + heptaprenyl diphosphate [lipid particle]. cis-prenyltransferase step 04 (No2), encoded by SRT1.
- 0.0075075 prot_A0A109UWJ2 [cytoplasm] + pmet_r_0283 [lipid particle] → diphosphate [lipid particle] + hexaprenyl diphosphate [lipid particle]. cis-prenyltransferase step 03 (No2), encoded by SRT1.
- 0.00081699 prot_A0A109UWJ2 [cytoplasm] + pmet_r_0282 [lipid particle] → diphosphate [lipid particle] + pentaprenyl diphosphate [lipid particle]. cis-prenyltransferase step 02 (No2), encoded by SRT1.
- pmet_r_0281 [lipid particle] + 8.4175e-05 prot_A0A109UWJ2 [cytoplasm] → diphosphate [lipid particle] + geranylgeranyl diphosphate [lipid particle]. cis-prenyltransferase step 01 (No2), encoded by SRT1.
- ATP [mitochondrion] + CoA [mitochondrion] + itaconate [mitochondrion] + 4.7241e-06 prot_A0A0X8HRV1 [cytoplasm] + 4.7241e-06 prot_A0A120K2M5 [cytoplasm] → ADP [mitochondrion] + itaconyl-CoA [mitochondrion] + phosphate [mitochondrion]. itaconate-CoA ligase (ADP-forming) (No1), encoded by LSC2 and LSC1.
- ADP [mitochondrion] + itaconyl-CoA [mitochondrion] + phosphate [mitochondrion] + 1.2626e-05 prot_A0A0X8HRV1 [cytoplasm] + 1.2626e-05 prot_A0A120K2M5 [cytoplasm] → ATP [mitochondrion] + CoA [mitochondrion] + itaconate [mitochondrion]. itaconate-CoA ligase (ADP-forming) (reversible) (No1), encoded by LSC2 and LSC1.
- ATP + dIDP + 1.0522e-06 prot_A0A0X8HSU1 → ADP + dITP in the cytoplasm. nucleoside diphosphate kinase (No1), encoded by YNK1.
- ADP + dITP + 2.0886e-05 prot_A0A0X8HSU1 → ATP + dIDP in the cytoplasm. nucleoside diphosphate kinase (reversible) (No1), encoded by YNK1.
- ATP + dUDP + 1.0522e-06 prot_A0A0X8HSU1 → ADP + dUTP in the cytoplasm. nucleoside diphosphate kinase (No1), encoded by YNK1.
- ADP + dUTP + 2.0886e-05 prot_A0A0X8HSU1 → ATP + dUDP in the cytoplasm. nucleoside diphosphate kinase (reversible) (No1), encoded by YNK1.
- guanosine [mitochondrion] + phosphate [mitochondrion] + 4.7081e-06 prot_A0A0X8HTP1 [cytoplasm] → alpha-D-ribose 1-phosphate(2-) [mitochondrion] + guanine [mitochondrion]. guanosine phosphorylase (No1), encoded by PNP1.
- alpha-D-ribose 1-phosphate(2-) [mitochondrion] + guanine [mitochondrion] + 1.7581e-06 prot_A0A0X8HTP1 [cytoplasm] → guanosine [mitochondrion] + phosphate [mitochondrion]. guanosine phosphorylase (reversible) (No1), encoded by PNP1.
- phosphatidate (1-16:0, 2-16:1) [mitochondrial membrane] + CTP [mitochondrial membrane] + H+ [mitochondrial membrane] + 3.1141e-05 prot_A0A0X8HUR8 [cytoplasm] → diphosphate [mitochondrial membrane] + CDP-diacylglycerol (1-16:0, 2-16:1) [mitochondrial membrane]. CDP-diacylglycerol synthase (1-16:0, 2-16:1), mitochondrial membrane (No1), encoded by CDS1.
- diphosphate [mitochondrial membrane] + CDP-diacylglycerol (1-16:0, 2-16:1) [mitochondrial membrane] + 3.1141e-05 prot_A0A0X8HUR8 [cytoplasm] → phosphatidate (1-16:0, 2-16:1) [mitochondrial membrane] + CTP [mitochondrial membrane] + H+ [mitochondrial membrane]. CDP-diacylglycerol synthase (1-16:0, 2-16:1), mitochondrial membrane (reversible) (No1), encoded by CDS1.
- CTP [mitochondrial membrane] + H+ [mitochondrial membrane] + phosphatidate (1-16:1, 2-16:1) [mitochondrial membrane] + 3.1141e-05 prot_A0A0X8HUR8 [cytoplasm] → diphosphate [mitochondrial membrane] + CDP-diacylglycerol (1-16:1, 2-16:1) [mitochondrial membrane]. CDP-diacylglycerol synthase (1-16:1, 2-16:1), mitochondrial membrane (No1), encoded by CDS1.
- diphosphate [mitochondrial membrane] + CDP-diacylglycerol (1-16:1, 2-16:1) [mitochondrial membrane] + 3.1141e-05 prot_A0A0X8HUR8 [cytoplasm] → CTP [mitochondrial membrane] + H+ [mitochondrial membrane] + phosphatidate (1-16:1, 2-16:1) [mitochondrial membrane]. CDP-diacylglycerol synthase (1-16:1, 2-16:1), mitochondrial membrane (reversible) (No1), encoded by CDS1.
- CTP [mitochondrial membrane] + H+ [mitochondrial membrane] + phosphatidate (1-18:0, 2-16:1) [mitochondrial membrane] + 3.1141e-05 prot_A0A0X8HUR8 [cytoplasm] → diphosphate [mitochondrial membrane] + CDP-diacylglycerol (1-18:0, 2-16:1) [mitochondrial membrane]. CDP-diacylglycerol synthase (1-18:0, 2-16:1), mitochondrial membrane (No1), encoded by CDS1.
- diphosphate [mitochondrial membrane] + CDP-diacylglycerol (1-18:0, 2-16:1) [mitochondrial membrane] + 3.1141e-05 prot_A0A0X8HUR8 [cytoplasm] → CTP [mitochondrial membrane] + H+ [mitochondrial membrane] + phosphatidate (1-18:0, 2-16:1) [mitochondrial membrane]. CDP-diacylglycerol synthase (1-18:0, 2-16:1), mitochondrial membrane (reversible) (No1), encoded by CDS1.
- CTP [mitochondrial membrane] + H+ [mitochondrial membrane] + phosphatidate (1-18:1, 2-16:1) [mitochondrial membrane] + 3.1141e-05 prot_A0A0X8HUR8 [cytoplasm] → diphosphate [mitochondrial membrane] + CDP-diacylglycerol (1-18:1, 2-16:1) [mitochondrial membrane]. CDP-diacylglycerol synthase (1-18:1, 2-16:1), mitochondrial membrane (No1), encoded by CDS1.
- diphosphate [mitochondrial membrane] + CDP-diacylglycerol (1-18:1, 2-16:1) [mitochondrial membrane] + 3.1141e-05 prot_A0A0X8HUR8 [cytoplasm] → CTP [mitochondrial membrane] + H+ [mitochondrial membrane] + phosphatidate (1-18:1, 2-16:1) [mitochondrial membrane]. CDP-diacylglycerol synthase (1-18:1, 2-16:1), mitochondrial membrane (reversible) (No1), encoded by CDS1.
- CTP [mitochondrial membrane] + H+ [mitochondrial membrane] + phosphatidate (1-16:0, 2-18:1) [mitochondrial membrane] + 3.1141e-05 prot_A0A0X8HUR8 [cytoplasm] → diphosphate [mitochondrial membrane] + CDP-diacylglycerol (1-16:0, 2-18:1) [mitochondrial membrane]. CDP-diacylglycerol synthase (1-16:0, 2-18:1), mitochondrial membrane (No1), encoded by CDS1.
- diphosphate [mitochondrial membrane] + CDP-diacylglycerol (1-16:0, 2-18:1) [mitochondrial membrane] + 3.1141e-05 prot_A0A0X8HUR8 [cytoplasm] → CTP [mitochondrial membrane] + H+ [mitochondrial membrane] + phosphatidate (1-16:0, 2-18:1) [mitochondrial membrane]. CDP-diacylglycerol synthase (1-16:0, 2-18:1), mitochondrial membrane (reversible) (No1), encoded by CDS1.
- CTP [mitochondrial membrane] + H+ [mitochondrial membrane] + phosphatidate (1-16:1, 2-18:1) [mitochondrial membrane] + 3.1141e-05 prot_A0A0X8HUR8 [cytoplasm] → diphosphate [mitochondrial membrane] + CDP-diacylglycerol (1-16:1, 2-18:1) [mitochondrial membrane]. CDP-diacylglycerol synthase (1-16:1, 2-18:1), mitochondrial membrane (No1), encoded by CDS1.
- diphosphate [mitochondrial membrane] + CDP-diacylglycerol (1-16:1, 2-18:1) [mitochondrial membrane] + 3.1141e-05 prot_A0A0X8HUR8 [cytoplasm] → CTP [mitochondrial membrane] + H+ [mitochondrial membrane] + phosphatidate (1-16:1, 2-18:1) [mitochondrial membrane]. CDP-diacylglycerol synthase (1-16:1, 2-18:1), mitochondrial membrane (reversible) (No1), encoded by CDS1.